1-deoxy-D-xylulose 5-phosphate biosynthesis in Celerinatantimonas diazotrophica

Class: Metabolic intermediate biosynthesis. Proteins placed by automatic annotation (unreviewed entries).

Sub-pathway: 1-deoxy-D-xylulose 5-phosphate from D-glyceraldehyde 3-phosphate and pyruvate
Step 1 of 1: 1-deoxy-D-xylulose-5-phosphate synthase (EC 2.2.1.7). Genes: dxs (EV690_0820, A0A4R1K4M3)
  D-glyceraldehyde 3-phosphate + pyruvate + H(+) = 1-deoxy-D-xylulose 5-phosphate + CO2 [RHEA:12605]
